Oxidative phosphorylation in Sphingomonas prati

Class: Energy metabolism. Proteins placed by automatic annotation (unreviewed entries).

Member: cytochrome-c oxidase (EC 7.1.1.9). Genes: FHS99_000580 (A0A7W9BQJ8), FHS99_001198 (A0A7W9BRB6)
  4 Fe(II)-[cytochrome c] + O2 + 8 H(+)(in) = 4 Fe(III)-[cytochrome c] + 2 H2O + 4 H(+)(out) [RHEA:11436]
